Organism: Coccomyxa subellipsoidea C-169
Source: CsubellipsoideaCyc 1.0 (computationally predicted pathway/genome database)

Reactions in order:
1. (S)-(+)-allantoin + H2O => H+ + allantoate (EC 3.5.2.5)
   enzyme: allantoinase, encoded by 28749; evidence: computational
2. 2 H+ + allantoate + H2O => S-ureidoglycine + ammonium + CO2 (EC 3.5.3.9)
   enzyme: allantoate amidohydrolase, encoded by 66397; evidence: computational
3. S-ureidoglycine + H2O => S-ureidoglycolate + ammonium (EC 3.5.3.26)
   enzyme: S-ureidoglycine aminohydrolase, encoded by 26407; evidence: computational
4. 2 H+ + H2O + S-ureidoglycolate => 2 ammonium + CO2 + glyoxylate (EC 3.5.1.116)
   enzyme: ureidoglycolate amidohydrolase, encoded by 26081, 52944; evidence: computational

Genes (5): 28749, 66397, 26407, 26081, 52944

This is the pathway allantoin degradation to glyoxylate II

Identifier: PWY-5692
Pathway class: Allantoin Degradation
Sub-pathways: allantoin degradation to ureidoglycolate II (ammonia producing)
Linked pathways: (S)-(+)-allantoin -> urate degradation to allantoin I
Evidence: computational

Summary:
General Background

Allantoin is a common product of purine degradation. Allantoin is rich in nitrogen, and many organisms are able to degrade and recycle it. Some bacteria, including Bacillus fastidiosus, Delftia acidovorans and Ralstonia eutropha, do so under aerobic conditions, while others such as Escherichia coli, Streptococcus allantoicus and Providencia rettgeri do so only anaerobically.

Allantoin degradation is not limited to bacteria. Ureide-transporting plants convert fixed nitrogen in their roots to allantoin and allantoate, which are then transported to upper parts of the plant, where they are degraded to release the nitrogen. In addition, some fungi and animals also degrade allantoin.

The first step of the pathway, catalyzed by allantoinase, comprises the hydrolysis of the internal amide bond of (S)-(+)-allantoin, forming allantoate [PMID 786256]. This enzyme turned out to be common to all organisms that can degrade allantoin, and is the first step in all allantoin degradation pathways.

Allantoate is converted to S-ureidoglycolate via one of two routes. In the first route the nitrogen is liberated in a single step in the form of urea (EC 3.5.3.4), while in the other route it is liberated in the form of ammonia in two steps, via the intermediate a (-)-ureidoglycine (starting with EC 3.5.3.9).

The next step in the pathway is the conversion of S-ureidoglycolate to glyoxylate. Similarly, this conversion can proceed with the liberation of either urea (EC 4.3.2.3) or ammonia (EC 3.5.3.19).

Several combinations of these routes have been documented. Some organisms possess pathways that produce solely urea (see allantoin degradation to glyoxylate I), some produce only ammonia (see allantoin degradation to glyoxylate II), and some produce both (see allantoin degradation to glyoxylate III). In addition, some anaerobic organisms can degrade allantoin to N-carbamoyl-2-oxoglycine instead of glyoxylate (see allantoin degradation IV (anaerobic)).

About This Pathway

Complete degradation of allantoate to glyoxylate and ammonia, without the production of urea, has been demonstrated in vitro with purified proteins from Arabidopsis thaliana [PMID 19935661]. The reactions occur in the endoplasmic reticulum [PMID 16661891, 20038185].

There has been an ongoing debate which route is used by the soy bean plant Glycine max. Early reports found that different cultivars were utilizing different routes [PMID 16664492, 16664133, 16665292, 16666035, 10944160]. Specifically, [PMID 16666035] found that the pathway in this organism proceeds without production of urea. It should be noted that a later study questioned this statement, suggesting that the previous investigations may have been misled by side effects of the enzyme inhibitor used. That study proposed that both cultivars are utilizing the same degradation pathway, in which the route from allantoate to S-ureidoglycolate involves the production of ammonia, while the conversion of S-ureidoglycolate to glyoxylate was carried out by EC 4.3.2.3, resulting in production of urea [PMID 15020640] (see allantoin degradation to glyoxylate III).
